Polyprenyl Metabolism in Nocardia niigatensis NBRC 100131
Subsystem of EMBL GEMs Nocardia niigatensis NBRC 100131, a genome-scale metabolic model of Nocardia niigatensis NBRC 100131. It holds 4 reactions and 1 gene.
The model file names no subsystems; reactions are grouped by the subsystem or pathway that their identifiers have in BiGG, VMH, KEGG or MetaCyc, so a group may be only a fragment of its pathway.

- Farnesyl diphosphate + 7 Isopentenyl diphosphate -> 7 Diphosphate + (E,E,E,E,E,E,E,Z,Z) Decaprenyl diphosphate in the cytosol. DCPDPS, no gene assigned.
- Isopentenyl diphosphate + (E,E,E,E,E,E,E,Z,Z) Decaprenyl diphosphate -> Diphosphate + Undecaprenyl diphosphate in the cytosol. UDPDPS2, encoded by WP_040861792.1.
- Farnesyl diphosphate + 7 Isopentenyl diphosphate -> 7 Diphosphate + All trans Decaprenyl diphosphate in the cytosol. Decaprenyl synthase (EC 2.5.1.91), no gene assigned.
- Isopentenyl diphosphate + All trans Decaprenyl diphosphate -> Diphosphate + Undecaprenyl diphosphate in the cytosol. Undecaprenyl-diphosphate synthase, encoded by WP_040861792.1.